Membrane Lipid Metabolism in Shewanella oneidensis MR 1
Subsystem of EMBL GEMs Shewanella oneidensis MR 1, a genome-scale metabolic model of Shewanella oneidensis MR 1. It holds 57 reactions and 32 genes.
The model file names no subsystems; reactions are grouped by the subsystem or pathway that their identifiers have in BiGG, VMH, KEGG or MetaCyc, so a group may be only a fragment of its pathway.

1. Acyl-CoA dehydrogenase (butanoyl-CoA), EC 1.3.99.3
   Butanoyl-CoA + FAD ⇌ Crotonoyl-CoA + FADH2  (cytosol)
   Genes: NP_717290.1 or NP_717985.1 or NP_718079.1 or NP_718122.1 or NP_718349.1

2. 3-hydroxyacyl-CoA dehydratase (3-hydroxybutanoyl-CoA), EC 4.2.1.55
   (S)-3-Hydroxybutanoyl-CoA ⇌ Crotonoyl-CoA + H2O  (cytosol)
   Genes: NP_715663.1 or NP_716207.1 or NP_717291.1 or NP_718651.2 or NP_719439.1

3. Acyl-CoA dehydrogenase (hexanoyl-CoA), EC 1.3.99.3
   FAD + Hexanoyl-CoA (n-C6:0CoA) ⇌ FADH2 + Trans-Hex-2-enoyl-CoA  (cytosol)
   Genes: NP_717290.1 or NP_717985.1 or NP_718079.1 or NP_718122.1 or NP_718349.1

4. 3-hydroxyacyl-CoA dehydratase (3-hydroxyhexanoyl-CoA), EC 4.2.1.74
   (S)-3-Hydroxyhexanoyl-CoA ⇌ H2O + Trans-Hex-2-enoyl-CoA  (cytosol)
   Genes: NP_715663.1 or NP_716207.1 or NP_717291.1 or NP_718651.2 or NP_719439.1

5. Acyl-CoA dehydrogenase (octanoyl-CoA), EC 1.3.99.3
   FAD + Octanoyl-CoA (n-C8:0CoA) ⇌ FADH2 + Trans-Oct-2-enoyl-CoA  (cytosol)
   Genes: NP_717985.1 or NP_718079.1 or NP_718122.1 or NP_718349.1

6. 3-hydroxyacyl-CoA dehydratase (3-hydroxyoctanoyl-CoA), EC 4.2.1.74
   (S)-3-Hydroxyoctanoyl-CoA ⇌ H2O + Trans-Oct-2-enoyl-CoA  (cytosol)
   Genes: NP_715663.1 or NP_716207.1 or NP_717291.1 or NP_718651.2 or NP_719439.1

7. Acyl-CoA dehydrogenase (dodecanoyl-CoA), EC 1.3.99.3
   Dodecanoyl-CoA (n-C12:0CoA) + FAD → Trans-Dodec-2-enoyl-CoA + FADH2  (cytosol)
   Genes: NP_717985.1 or NP_718079.1 or NP_718122.1 or NP_718349.1

8. 3-hydroxyacyl-CoA dehydratase (3-hydroxydodecanoyl-CoA), EC 4.2.1.74
   (S)-3-Hydroxydodecanoyl-CoA ⇌ Trans-Dodec-2-enoyl-CoA + H2O  (cytosol)
   Genes: NP_715663.1 or NP_716207.1 or NP_717291.1 or NP_718651.2 or NP_719439.1

9. Acyl-CoA dehydrogenase (tetradecanoyl-CoA), EC 1.3.99.3
   FAD + Tetradecanoyl-CoA (n-C14:0CoA) ⇌ FADH2 + Trans-Tetradec-2-enoyl-CoA  (cytosol)
   Genes: NP_717985.1 or NP_718079.1 or NP_718122.1 or NP_718349.1

10. 3-cis-2-trans-enoyl-CoA isomerase, EC 5.3.3.8
   Tetradecenoyl-CoA (n-C14:1CoA) ⇌ Trans-Tetradec-2-enoyl-CoA  (cytosol)
   Genes: NP_715663.1 or NP_717291.1 or NP_717726.1 or NP_719439.1

11. 3-hydroxyacyl-CoA dehydratase (3-hydroxytetradecanoyl-CoA), EC 4.2.1.74
   (S)-3-Hydroxytetradecanoyl-CoA ⇌ H2O + Trans-Tetradec-2-enoyl-CoA  (cytosol)
   Genes: NP_715663.1 or NP_716207.1 or NP_717291.1 or NP_718651.2 or NP_719439.1

12. Acyl-CoA dehydrogenase (octadecanoyl-CoA)
   FAD + Stearoyl-CoA (n-C18:0CoA) ⇌ FADH2 + Trans-Octadec-2-enoyl-CoA  (cytosol)
   Genes: NP_717985.1 or NP_718122.1 or NP_718349.1

13. 3-cis-2-trans-enoyl-CoA isomerase, EC 5.3.3.8
   Octadecenoyl-CoA (n-C18:1CoA) ⇌ Trans-Octadec-2-enoyl-CoA  (cytosol)
   Genes: NP_715663.1 or NP_717291.1 or NP_717726.1 or NP_719439.1

14. 3-hydroxyacyl-CoA dehydratase (3-hydroxyoctadecanoyl-CoA), EC 4.2.1.134
   (S)-3-Hydroxyoctadecanoyl-CoA ⇌ H2O + Trans-Octadec-2-enoyl-CoA  (cytosol)
   Genes: NP_715663.1 or NP_717291.1 or NP_718651.2 or NP_719439.1

15. 3-cis-2-trans-enoyl-CoA isomerase, EC 5.3.3.8
   Hexadecenoyl-CoA (n-C16:1CoA) ⇌ Trans-Hexadec-2-enoyl-CoA  (cytosol)
   Genes: NP_715663.1 or NP_717291.1 or NP_717726.1 or NP_719439.1

16. Acyl-CoA dehydrogenase (hexadecanoyl-CoA), EC 1.3.99.3
   FAD + Palmitoyl-CoA (n-C16:0CoA) ⇌ FADH2 + Trans-Hexadec-2-enoyl-CoA  (cytosol)
   Genes: NP_717985.1 or NP_718079.1 or NP_718122.1 or NP_718349.1

17. 3-hydroxyacyl-CoA dehydratase (3-hydroxyhexadecanoyl-CoA), EC 4.2.1.74
   (S)-3-Hydroxyhexadecanoyl-CoA ⇌ H2O + Trans-Hexadec-2-enoyl-CoA  (cytosol)
   Genes: NP_715663.1 or NP_716207.1 or NP_717291.1 or NP_718651.2 or NP_719439.1

18. Phosphatidic acid synthase (Ecoli)
   Glycerol 3-phosphate + 0.14 Cis-hexadec-9-enoyl-[acyl-carrier protein] (n-C16:1) + 0.04 Myristoyl-ACP (n-C14:0ACP) + Cis-octadec-11-enoyl-[acyl-carrier protein] (n-C18:1) + 0.72 Palmitoyl-ACP (n-C16:0ACP) + 0.1 Cis-tetradec-7-enoyl-[acyl-carrier protein] (n-C14:1) → 2 Acyl carrier protein + 0.02 Phosphatidate (E.coli)  (cytosol)
   Genes: NP_716202.1 and NP_720118.1

19. Acetyl-CoA ACP transacylase, EC 2.3.1.86
   Acyl carrier protein + Acetyl-CoA ⇌ Acetyl-ACP + CoA  (cytosol)
   Genes: NP_717352.1 or NP_718359.1 or NP_718425.1 or NP_718636.2 or NP_719904.1 or NP_719907.1 or (NP_718356.1 and NP_718359.1)

20. Beta-ketoacyl-ACP synthase, EC 2.3.1.86
   Acetyl-ACP + H+ + Malonyl-[acyl-carrier protein] → Acyl carrier protein + Acetoacetyl-ACP + CO2  (cytosol)
   Genes: NP_718355.1 or NP_718425.1 or NP_718636.2 or NP_719904.1 or NP_719907.1

21. Malonyl-CoA-ACP transacylase, EC 2.3.1.86
   Acyl carrier protein + Malonyl-CoA ⇌ CoA + Malonyl-[acyl-carrier protein]  (cytosol)
   Genes: NP_718358.1 or (NP_718356.1 and NP_718358.1)

22. Beta-ketoacyl-ACP synthase (2), EC 2.3.1.180
   Acetyl-CoA + H+ + Malonyl-[acyl-carrier protein] → Acetoacetyl-ACP + CO2 + CoA  (cytosol)
   Genes: NP_717352.1 or NP_718359.1 or NP_718425.1 or NP_719904.1 or NP_719907.1

23. 3-hydroxy-myristoyl-ACP synthesis
   Dodecanoyl-ACP (n-C12:0ACP) + 2 H+ + Malonyl-[acyl-carrier protein] + NADPH → (R)-3-Hydroxytetradecanoyl-[acyl-carrier protein] + Acyl carrier protein + CO2 + NADP+  (cytosol)
   Genes: (NP_718355.1 and NP_718357.1) or (NP_718357.1 and NP_718636.2)

24. Malonyl-ACP decarboxylase, EC 4.1.1.87
   H+ + Malonyl-[acyl-carrier protein] → Acetyl-ACP + CO2  (cytosol)
   Genes: NP_718425.1 or NP_718636.2 or NP_719904.1 or NP_719907.1

25. CDP-Diacylglycerol synthetase (Ecoli)
   CTP + H+ + 0.02 Phosphatidate (E.coli) ⇌ Diphosphate + 0.02 CDPdiacylglycerol (E coli)  (cytosol)
   Genes: NP_717245.2

26. Phosphatidylglycerol synthase (Ecoli)
   Glycerol 3-phosphate + 0.02 CDPdiacylglycerol (E coli) ⇌ CMP + H+ + 0.02 Phosphatidylglycerophosphate (Ecoli)  (cytosol)
   Genes: NP_717470.1

27. Phosphatidylglycerol phosphate phosphatase (Ecoli), EC 3.1.3.27
   H2O + 0.02 Phosphatidylglycerophosphate (Ecoli) → Phosphate + 0.02 Phosphatidylglycerol (Ecoli)  (cytosol)
   Genes: NP_719012.1 or NP_719859.1

28. Phosphatidylserine syntase (Ecoli)
   L-Serine + 0.02 CDPdiacylglycerol (E coli) ⇌ CMP + H+ + 0.02 Phosphatidylserine (Ecoli)  (cytosol)
   Genes: NP_717980.1

29. Phosphatidylserine decarboxylase (Ecoli), EC 4.1.1.65
   H+ + 0.02 Phosphatidylserine (Ecoli) → CO2 + 0.02 Phosphatidylethanolamine (ecoli)  (cytosol)
   Genes: YP_007001327.1

30. Acetyl-CoA C-acetyltransferase, EC 2.3.1.9
   2 Acetyl-CoA ⇌ Acetoacetyl-CoA + CoA  (cytosol)
   Genes: NP_715662.1 or NP_718652.1

31. 3-hydroxyacyl-CoA dehydrogenase (acetoacetyl-CoA), EC 1.1.1.35
   Acetoacetyl-CoA + H+ + NADH ⇌ (S)-3-Hydroxybutanoyl-CoA + NAD+  (cytosol)
   Genes: NP_715663.1 or NP_718651.2

32. 3-hydroxyacyl-CoA dehydrogenase (acetoacetyl-CoA), EC 1.1.1.35
   (S)-3-Hydroxybutanoyl-CoA + NAD+ → Acetoacetyl-CoA + H+ + NADH  (cytosol)
   Genes: NP_715663.1 or NP_717726.1 or NP_718651.2

33. 3-ketoacyl-CoA thiolase, EC 2.3.1.9
   Acetoacetyl-CoA + CoA → 2 Acetyl-CoA  (cytosol)
   Genes: NP_715662.1 or NP_717288.1 or NP_718652.1

34. Acetyl-CoA C-acyltransferase (butanoyl-CoA) (r), EC 2.3.1.9
   Acetyl-CoA + Butanoyl-CoA ⇌ 3-Oxohexanoyl-CoA + CoA  (cytosol)
   Genes: NP_715662.1 or NP_718652.1

35. 3-hydroxyacyl-CoA dehydrogenase (3-oxohexanoyl-CoA), EC 1.1.1.35
   3-Oxohexanoyl-CoA + H+ + NADH ⇌ (S)-3-Hydroxyhexanoyl-CoA + NAD+  (cytosol)
   Genes: NP_715663.1 or NP_718651.2

36. 3-hydroxyacyl-CoA dehydrogenase (3-oxohexanoyl-CoA), EC 1.1.1.35
   (S)-3-Hydroxyhexanoyl-CoA + NAD+ → 3-Oxohexanoyl-CoA + H+ + NADH  (cytosol)
   Genes: NP_715663.1 or NP_717726.1 or NP_718651.2

37. Acetyl-CoA C-acyltransferase (hexanoyl-CoA) (r), EC 2.3.1.9
   Acetyl-CoA + Hexanoyl-CoA (n-C6:0CoA) ⇌ 3-Oxooctanoyl-CoA + CoA  (cytosol)
   Genes: NP_715662.1 or NP_718652.1

38. 3-hydroxyacyl-CoA dehydrogenase (3-oxooctanoyl-CoA), EC 1.1.1.35
   3-Oxooctanoyl-CoA + H+ + NADH ⇌ (S)-3-Hydroxyoctanoyl-CoA + NAD+  (cytosol)
   Genes: NP_715663.1 or NP_718651.2

39. 3-hydroxyacyl-CoA dehydrogenase (3-oxooctanoyl-CoA), EC 1.1.1.35
   (S)-3-Hydroxyoctanoyl-CoA + NAD+ → 3-Oxooctanoyl-CoA + H+ + NADH  (cytosol)
   Genes: NP_715663.1 or NP_717726.1 or NP_718651.2

40. Acetyl-CoA C-acyltransferase (octanoyl-CoA) (r), EC 2.3.1.9
   Acetyl-CoA + Octanoyl-CoA (n-C8:0CoA) ⇌ 3-Oxodecanoyl-CoA + CoA  (cytosol)
   Genes: NP_715662.1 or NP_718652.1

41. 3-hydroxyacyl-CoA dehydrogenase (3-oxodecanoyl-CoA), EC 1.1.1.35
   3-Oxodecanoyl-CoA + H+ + NADH ⇌ (S)-3-Hydroxydecanoyl-CoA + NAD+  (cytosol)
   Genes: NP_715663.1 or NP_718651.2

42. 3-hydroxyacyl-CoA dehydratase (3-hydroxydecanoyl-CoA), EC 4.2.1.74
   (S)-3-Hydroxydecanoyl-CoA ⇌ Trans-Dec-2-enoyl-CoA + H2O  (cytosol)
   Genes: NP_715663.1 or NP_716207.1 or NP_717291.1 or NP_718651.2 or NP_719439.1

43. Acyl-CoA dehydrogenase (decanoyl-CoA), EC 1.3.99.3
   Decanoyl-CoA (n-C10:0CoA) + FAD ⇌ Trans-Dec-2-enoyl-CoA + FADH2  (cytosol)
   Genes: NP_717985.1 or NP_718079.1 or NP_718122.1 or NP_718349.1

44. 3-hydroxyacyl-CoA dehydrogenase (3-oxodecanoyl-CoA), EC 1.1.1.35
   (S)-3-Hydroxydecanoyl-CoA + NAD+ → 3-Oxodecanoyl-CoA + H+ + NADH  (cytosol)
   Genes: NP_715663.1 or NP_717726.1 or NP_718651.2

45. Acetyl-CoA C-acyltransferase (dodecanoyl-CoA) (r), EC 2.3.1.9
   Acetyl-CoA + Dodecanoyl-CoA (n-C12:0CoA) ⇌ 3-Oxotetradecanoyl-CoA + CoA  (cytosol)
   Genes: NP_715662.1 or NP_718652.1

46. 3-hydroxyacyl-CoA dehydrogenase (3-oxotetradecanoyl-CoA), EC 1.1.1.35
   3-Oxotetradecanoyl-CoA + H+ + NADH ⇌ (S)-3-Hydroxytetradecanoyl-CoA + NAD+  (cytosol)
   Genes: NP_715663.1 or NP_718651.2

47. 3-hydroxyacyl-CoA dehydrogenase (3-oxotetradecanoyl-CoA), EC 1.1.1.35
   (S)-3-Hydroxytetradecanoyl-CoA + NAD+ → 3-Oxotetradecanoyl-CoA + H+ + NADH  (cytosol)
   Genes: NP_715663.1 or NP_717726.1 or NP_718651.2

48. Acetyl-CoA C-acyltransferase (tetradecanoyl-CoA) (r), EC 2.3.1.9
   Acetyl-CoA + Tetradecanoyl-CoA (n-C14:0CoA) ⇌ 3-Oxohexadecanoyl-CoA + CoA  (cytosol)
   Genes: NP_715662.1 or NP_718652.1

49. 3-hydroxyacyl-CoA dehydrogenase (3-oxohexadecanoyl-CoA), EC 1.1.1.35
   3-Oxohexadecanoyl-CoA + H+ + NADH ⇌ (S)-3-Hydroxyhexadecanoyl-CoA + NAD+  (cytosol)
   Genes: NP_715663.1 or NP_718651.2

50. 3-hydroxyacyl-CoA dehydrogenase (3-oxohexadecanoyl-CoA), EC 1.1.1.35
   (S)-3-Hydroxyhexadecanoyl-CoA + NAD+ → 3-Oxohexadecanoyl-CoA + H+ + NADH  (cytosol)
   Genes: NP_715663.1 or NP_717726.1 or NP_718651.2

51. Acetyl-CoA acyltransferase (hexadecanoyl-CoA), (r)
   3-Oxooctadecanoyl-CoA + CoA ⇌ Acetyl-CoA + Palmitoyl-CoA (n-C16:0CoA)  (cytosol)
   Genes: NP_715662.1 or NP_718652.1

52. Acetyl-CoA carboxylase, EC 6.4.1.2
   Acetyl-CoA + ATP + Bicarbonate → ADP + H+ + Malonyl-CoA + Phosphate  (cytosol)

53. Acetyl-CoA C-acyltransferase (decanoyl-CoA) (r), EC 2.3.1.9
   3-Oxododecanoyl-CoA + CoA → Acetyl-CoA + Decanoyl-CoA (n-C10:0CoA)  (cytosol)
   Genes: NP_715662.1 or NP_718652.1

54. 3-hydroxyacyl-CoA dehydrogenase (3-oxododecanoyl-CoA), EC 1.1.1.35
   3-Oxododecanoyl-CoA + H+ + NADH ⇌ (S)-3-Hydroxydodecanoyl-CoA + NAD+  (cytosol)
   Genes: NP_715663.1 or NP_718651.2

55. 3-hydroxyacyl-CoA dehydrogenase (3-oxododecanoyl-CoA), EC 1.1.1.35
   (S)-3-Hydroxydodecanoyl-CoA + NAD+ → 3-Oxododecanoyl-CoA + H+ + NADH  (cytosol)
   Genes: NP_715663.1 or NP_717726.1 or NP_718651.2

56. 3-hydroxyacyl-CoA dehydrogenase (3-oxooctadecanoyl-CoA), peroxisomal, EC 1.1.1.35
   3-Oxooctadecanoyl-CoA + H+ + NADH ⇌ (S)-3-Hydroxyoctadecanoyl-CoA + NAD+  (cytosol)
   Genes: NP_715663.1 or NP_718651.2

57. 3-hydroxyacyl-CoA dehydrogenase (3-oxooctadecanoyl-CoA), EC 1.1.1.35
   (S)-3-Hydroxyoctadecanoyl-CoA + NAD+ → 3-Oxooctadecanoyl-CoA + H+ + NADH  (cytosol)
   Genes: NP_715663.1 or NP_717726.1 or NP_718651.2

Genes: NP_715662.1, NP_718652.1, NP_717290.1, NP_717985.1, NP_718079.1, NP_718122.1, NP_718349.1, NP_717352.1, NP_718359.1, NP_718425.1, NP_718636.2, NP_719904.1, NP_719907.1, NP_718356.1, NP_715663.1, NP_717291.1, NP_717726.1, NP_719439.1, NP_717245.2, NP_716207.1, NP_718651.2, NP_718355.1, NP_718357.1, NP_717288.1, NP_718358.1, NP_716202.1, NP_720118.1, NP_719012.1, NP_719859.1, NP_717470.1, YP_007001327.1, NP_717980.1